Pathway: Galactose metabolism - Caprimulgus europaeus (Eurasian nightjar)
KEGG pathway ceur00052
Organism: Caprimulgus europaeus (Eurasian nightjar)
The steps and any description are KEGG's general ones. This genome's genes are matched to them by orthology.
Only part of this genome's gene assignments is listed here.
Class: Metabolism > Carbohydrate metabolism

Galactose degradation, Leloir pathway, galactose => alpha-D-glucose-1P (module M00632, partly present)
1. D-Galactose <=> alpha-D-Galactose (R10619, EC 5.1.3.3). Catalysed by aldose 1-epimerase: GALM (306716194).
2. alpha-D-Galactose => alpha-D-Galactose 1-phosphate. Reaction R01092.
3. alpha-D-Galactose 1-phosphate + UDP-glucose <=> UDP-alpha-D-galactose + D-Glucose 1-phosphate. Reaction R00955.
4. UDP-alpha-D-galactose <=> UDP-glucose. UDP-glucose <=> UDP-alpha-D-galactose (R00291, EC 5.1.3.2). Catalysed by UDP-glucose 4-epimerase: GALE (306728553).

Further reactions
- D-Galactose <=> Galactitol. D-Galactose + NADH + H+ <=> Galactitol + NAD+ (R01093, EC 1.1.1.21). Catalysed by aldehyde reductase: LOC306718482 (306718482), LOC306718623 (306718623).
- D-Tagatose 6-phosphate <=> D-Tagatose 1,6-bisphosphate. D-Tagatose 6-phosphate + ATP <=> D-Tagatose 1,6-bisphosphate + ADP (R03236, EC 2.7.1.11). Catalysed by 6-phosphofructokinase 1: PFKP (306720607), PFKL (306721134), PFKM (306730457).
- D-Tagatose 6-phosphate <=> D-Tagatose 1,6-bisphosphate. CTP + D-Tagatose 6-phosphate <=> CDP + D-Tagatose 1,6-bisphosphate (R03237, EC 2.7.1.11). Catalysed by 6-phosphofructokinase 1: PFKP, PFKL, PFKM.
- D-Tagatose 6-phosphate <=> D-Tagatose 1,6-bisphosphate. UTP + D-Tagatose 6-phosphate <=> UDP + D-Tagatose 1,6-bisphosphate (R03238, EC 2.7.1.11). Catalysed by 6-phosphofructokinase 1: PFKP, PFKL, PFKM.
- D-Tagatose 6-phosphate <=> D-Tagatose 1,6-bisphosphate. ITP + D-Tagatose 6-phosphate <=> IDP + D-Tagatose 1,6-bisphosphate (R03239, EC 2.7.1.11). Catalysed by 6-phosphofructokinase 1: PFKP, PFKL, PFKM.
- D-Galactose <=> Galactitol. D-Galactose + NADPH + H+ <=> Galactitol + NADP+ (R01095, EC 1.1.1.21). Catalysed by aldehyde reductase: LOC306718482, LOC306718623.
- UDP-alpha-D-galactose => Lactose. UDP-alpha-D-galactose + D-Glucose <=> UDP + Lactose (R00503, EC 2.4.1.22). Catalysed by beta-1,4-galactosyltransferase 1: B4GALT1 (306731476); beta-1,4-galactosyltransferase 2: B4GALT2 (306723405).
- Lactose => alpha-D-Glucose + D-Galactose. Lactose + H2O <=> alpha-D-Glucose + D-Galactose (R01678, EC 3.2.1.108, 3.2.1.23). Catalysed by lactase-phlorizin hydrolase: LCT (306722919); beta-galactosidase: GLB1 (306720502).
- alpha-D-Glucose <=> alpha-D-Glucose 6-phosphate. ATP + alpha-D-Glucose <=> ADP + alpha-D-Glucose 6-phosphate (R01786, EC 2.7.1.1). Catalysed by hexokinase: LOC306719340 (306719340), HK1 (306719341), HK3 (306721081), HK2 (306729913).
- alpha-D-Glucose 6-phosphate <=> alpha-D-Glucose. alpha-D-Glucose 6-phosphate + H2O <=> alpha-D-Glucose + Orthophosphate (R01788, EC 3.1.3.9). Catalysed by glucose-6-phosphatase: G6PC2 (306723001), G6PC1 (306728887).
- alpha-D-Galactosyl-(1->3)-1D-myo-inositol <=> D-Galactose + myo-Inositol. alpha-D-Galactosyl-(1->3)-1D-myo-inositol + H2O <=> myo-Inositol + D-Galactose (R01194, EC 3.2.1.22). Catalysed by alpha-galactosidase: GLA (306724997).
- Raffinose => Sucrose. Raffinose + H2O <=> D-Galactose + Sucrose (R01103, EC 3.2.1.22). Catalysed by alpha-galactosidase: GLA.
- Sucrose => D-Glucose + D-Fructose. Sucrose + H2O <=> D-Fructose + D-Glucose (R00801, EC 3.2.1.20). Catalysed by lysosomal alpha-glucosidase: LOC306725929 (306725929), GAA (306727183).
- Melibiose => D-Galactose + D-Glucose. Melibiose + H2O <=> D-Galactose + D-Glucose (R01101, EC 3.2.1.22). Catalysed by alpha-galactosidase: GLA.
- Stachyose => D-Galactose + Raffinose. Stachyose + H2O <=> Raffinose + D-Galactose (R03634, EC 3.2.1.22). Catalysed by alpha-galactosidase: GLA.
- D-Gal alpha 1->6D-Gal alpha 1->6D-Glucose => Melibiose + D-Galactose. D-Gal alpha 1->6D-Gal alpha 1->6D-Glucose + H2O <=> D-Galactose + Melibiose (R05549, EC 3.2.1.22). Catalysed by alpha-galactosidase: GLA.
- D-Glucose 1-phosphate <=> alpha-D-Glucose 6-phosphate (R00959, EC 5.4.2.2). Catalysed by phosphoglucomutase: PGM1 (306723795).
- 3-beta-D-Galactosyl-sn-glycerol <=> Glycerol + D-Galactose. 3-beta-D-Galactosyl-sn-glycerol + H2O <=> D-Galactose + Glycerol (R01104, EC 3.2.1.22). Catalysed by alpha-galactosidase: GLA.
- Epimelibiose <=> D-Mannose + D-Galactose. Epimelibiose + H2O <=> D-Mannose + D-Galactose (R01329, EC 3.2.1.22). Catalysed by alpha-galactosidase: GLA.
- Melibiitol <=> D-Sorbitol + D-Galactose. Melibiitol + H2O <=> D-Sorbitol + D-Galactose (R02926, EC 3.2.1.22). Catalysed by alpha-galactosidase: GLA.
